Valine, leucine, and isoleucine metabolism in Elstera litoralis Dia 1
Subsystem of EMBL GEMs Elstera litoralis Dia 1, a genome-scale metabolic model of Elstera litoralis Dia 1. It holds 19 reactions and 13 genes.
The model file names no subsystems; reactions are grouped by the subsystem or pathway that their identifiers have in BiGG, VMH, KEGG or MetaCyc, so a group may be only a fragment of its pathway.

reaction | equation | compartment | EC | gene rule | PMID
3-hydroxyisobutyryl-CoA hydrolase | H2O + (S)-3-Hydroxyisobutyryl-CoA → CoA + H+ + 3-Hydroxy-2-methylpropanoate | cytosol | 3.1.2.4 | - | -
3-hydroxyisobutyrate dehydrogenase | NAD+ + 3-Hydroxy-2-methylpropanoate → H+ + NADH + (S)-Methylmalonate semialdehyde | cytosol | 1.1.1.35 | WP_045774751.1 | -
Acetolactate synthase | H+ + 2 Pyruvate → (S)-2-Acetolactate + CO2 | cytosol | 2.2.1.6 | - | -
Ketol-acid reductoisomerase (2,3-dihydroxy-3-methylbutanoate) | (R)-2,3-Dihydroxy-3-methylbutanoate + NADP+ ⇌ (S)-2-Acetolactate + H+ + NADPH | cytosol | 1.1.1.86 | WP_045775565.1 | -
Acyl CoA dehydrogenase  isobutyryl CoA | O2 + 2 Isobutyryl-CoA → 2 H2O + 2 2-Methylprop-2-enoyl-CoA | cytosol | 1.3.99.2 | - | -
Dihydroxy-acid dehydratase (2,3-dihydroxy-3-methylbutanoate) | (R)-2,3-Dihydroxy-3-methylbutanoate → 3-Methyl-2-oxobutanoate + H2O | cytosol | 4.2.1.9 | WP_045774516.1 or WP_045775077.1 or WP_045776058.1 or WP_045776978.1 | -
2-isopropylmalate synthase | 3-Methyl-2-oxobutanoate + Acetyl-CoA + H2O → 3-Carboxy-3-hydroxy-4-methylpentanoate + CoA + H+ | cytosol | 2.3.3.13 | WP_045775749.1 | -
2-isopropylmalate hydratase | 2-Isopropylmaleate + H2O ⇌ 3-Carboxy-3-hydroxy-4-methylpentanoate | cytosol | 4.2.1.33 | - | -
Valine transaminase | 2-Oxoglutarate + L-Valine ⇌ 3-Methyl-2-oxobutanoate + L-Glutamate | cytosol | 2.6.1.6 | WP_045775323.1 | -
Isoleucine transaminase | 2-Oxoglutarate + L-Isoleucine ⇌ (S)-3-Methyl-2-oxopentanoate + L-Glutamate | cytosol | 2.6.1.42 | WP_045775323.1 | -
Leucine transaminase | 2-Oxoglutarate + L-Leucine ⇌ 4-Methyl-2-oxopentanoate + L-Glutamate | cytosol | 2.6.1.67 | WP_045775323.1 | -
Leucine transaminase (irreversible) | 4-Methyl-2-oxopentanoate + L-Glutamate → 2-Oxoglutarate + L-Leucine | cytosol | 2.6.1.67 | WP_045775323.1 or WP_045775524.1 | -
3-isopropylmalate dehydrogenase | 3-Carboxy-2-hydroxy-4-methylpentanoate + NAD+ → 3-Carboxy-4-methyl-2-oxopentanoate + H+ + NADH | cytosol | 1.1.1.85 | WP_045776550.1 | -
2-Oxo-4-methyl-3-carboxypentanoate decarboxylation | 3-Carboxy-4-methyl-2-oxopentanoate + H+ → 4-Methyl-2-oxopentanoate + CO2 | cytosol | 1.1.1.85 | none (spontaneous) | -
3-isopropylmalate dehydratase | 3-Carboxy-2-hydroxy-4-methylpentanoate ⇌ 2-Isopropylmaleate + H2O | cytosol | 4.2.1.33 | - | -
L-threonine deaminase | L-Threonine → 2-Oxobutanoate + Ammonium | cytosol | 4.3.1.19 | WP_045776440.1 or WP_045776835.1 or WP_052711857.1 | -
2-aceto-2-hydroxybutanoate synthase | 2-Oxobutanoate + H+ + Pyruvate → (S)-2-Aceto-2-hydroxybutanoate + CO2 | cytosol | 2.2.1.6 | - | -
Ketol-acid reductoisomerase (2-Acetolactate) | (S)-2-Aceto-2-hydroxybutanoate + H+ + NADPH ⇌ (R)-2,3-Dihydroxy-3-methylpentanoate + NADP+ | cytosol | 1.1.1.86 | WP_045775565.1 | -
Dihydroxy-acid dehydratase (2,3-dihydroxy-3-methylpentanoate) | (R)-2,3-Dihydroxy-3-methylpentanoate → (S)-3-Methyl-2-oxopentanoate + H2O | cytosol | 4.2.1.9 | WP_045774516.1 or WP_045775077.1 or WP_045776058.1 or WP_045776978.1 | -